PlantSEED subsystem: Xyloglucan biosynthesis

Organism: Linum usitatissimum. PlantSEED functional roles with their genes and reactions; genes were assigned by protein similarity to curated Arabidopsis enzymes.

Galactoside 2-alpha-L-fucosyltransferase (EC 2.4.1.69)
  genes: Lus10024077, Lus10041644, Lus10041642, Lus10026128, Lus10036776
  GUANOSINE_DIPHOSPHATE_FUCOSE + Xyloglucans-Galactose-23 <=> GDP + H+ + XLFG-Xyloglucans

Class: Cell wall

MetaCyc pathways covered: xyloglucan biosynthesis